Lactobacillus parakefiri strain JCM 8573 (Tjmoutinho/Lactobacillus): Purine metabolism
Organism: Lentilactobacillus parakefiri
50 reactions and 43 genes.
The model file names no subsystems; reactions are grouped by the subsystem or pathway that their identifiers have in BiGG, VMH, KEGG or MetaCyc, so a group may be only a fragment of its pathway.

1. ATP phosphohydrolase (protein-secreting) (rxn00062_c), EC 3.6.1.15, 3.6.1.3, 3.6.1.5
   H2O + ATP -> ADP + Phosphate + H+  (cytosol)
   Genes: 152332_._3_._peg_._1288 or 152332_._3_._peg_._1563

2. guanosine-3',5'-bis(diphosphate) 3'-diphosphohydrolase (rxn00242_c), EC 3.1.7.2
   H2O + Guanosine 3',5'-bis(diphosphate) -> PPi + GDP  (cytosol)
   Genes: 152332_._3_._peg_._1848

3. ATP:AMP phosphotransferase (rxn00097_c), EC 2.7.4.3
   ATP + AMP + H+ <-> 2 ADP  (cytosol)
   Genes: 152332_._3_._peg_._350

4. 5-phosphoribosylamine:diphosphate phospho-alpha-D-ribosyltransferase (glutamate-amidating) (rxn00790_c), EC 2.4.2.14
   H2O + L-Glutamine + PRPP -> PPi + L-Glutamate + H+ + 5-Phosphoribosylamine  (cytosol)
   Genes: 152332_._3_._peg_._107 or 152332_._3_._peg_._1499

5. 5-Phospho-D-ribosylamine:glycine ligase (ADP-forming) (rxn02895_c), EC 6.3.4.13
   ATP + Glycine + 5-Phosphoribosylamine -> ADP + Phosphate + H+ + GAR  (cytosol)
   Genes: 152332_._3_._peg_._111

6. 10-Formyltetrahydrofolate:5'-phosphoribosylglycinamide formyltransferase (rxn03004_c), EC 2.1.2.2
   10-Formyltetrahydrofolate + GAR <-> H+ + Tetrahydrofolate + N-Formyl-GAR  (cytosol)
   Genes: 152332_._3_._peg_._109 or 152332_._3_._peg_._109

7. 10-Formyltetrahydrofolate:5'-phosphoribosyl-5-amino-4-imidazolecarboxamide formyltransferase (rxn03137_c), EC 2.1.2.3
   10-Formyltetrahydrofolate + AICAR <-> Tetrahydrofolate + FAICAR  (cytosol)
   Genes: 152332_._3_._peg_._110 and 152332_._3_._peg_._110

8. IMP 1,2-hydrolase (decyclizing) (rxn00832_c), EC 2.1.2.3, 3.5.4.10
   H2O + IMP <-> FAICAR  (cytosol)
   Genes: 152332_._3_._peg_._110 and 152332_._3_._peg_._110

9. 5'-Phosphoribosylformylglycinamide:L-glutamine amido-ligase (ADP-forming) (rxn03084_c), EC 6.3.5.3
   H2O + ATP + L-Glutamine + N-Formyl-GAR -> ADP + Phosphate + L-Glutamate + H+ + 5'-Phosphoribosylformylglycinamidine  (cytosol)
   Genes: 152332_._3_._peg_._105 and 152332_._3_._peg_._106

10. 2-(Formamido)-N1-(5-phosphoribosyl)acetamidine cyclo-ligase (ADP-forming) (rxn02937_c), EC 6.3.3.1
   ATP + 5'-Phosphoribosylformylglycinamidine <-> ADP + Phosphate + H+ + AIR  (cytosol)
   Genes: 152332_._3_._peg_._108 or 152332_._3_._peg_._108

11. Adenosine 5'-monophosphate phosphohydrolase (rxn00132_c), EC 3.1.3.5
   H2O + AMP -> Phosphate + Adenosine  (cytosol)
   Genes: 152332_._3_._peg_._141

12. Adenosine ribohydrolase (rxn00927_c), EC 3.2.2.1, 3.2.2.7, 3.2.2.8
   H2O + Adenosine <-> D-Ribose + Adenine  (cytosol)
   Genes: 152332_._3_._peg_._1362 or 152332_._3_._peg_._882

13. Xanthosine ribohydrolase (rxn01545_c), EC 3.2.2.1, 3.2.2.8
   H2O + Xanthosine <-> D-Ribose + XAN  (cytosol)
   Genes: 152332_._3_._peg_._1362 or 152332_._3_._peg_._882

14. Inosine ribohydrolase (rxn01299_c), EC 3.2.2.1, 3.2.2.2, 3.2.2.8
   H2O + Inosine <-> D-Ribose + HYXN  (cytosol)
   Genes: 152332_._3_._peg_._1362 or 152332_._3_._peg_._882

15. Guanosine ribohydrolase (rxn01226_c), EC 3.2.2.1, 3.2.2.8
   H2O + Guanosine <-> D-Ribose + Guanine  (cytosol)
   Genes: 152332_._3_._peg_._1362 or 152332_._3_._peg_._882

16. GMP:diphosphate 5-phospho-alpha-D-ribosyltransferase (rxn00915_c), EC 2.4.2.22, 2.4.2.7, 2.4.2.8
   PRPP + Guanine -> PPi + H+ + GMP  (cytosol)
   Genes: 152332_._3_._peg_._1612

17. inosine-5'-phosphate:NADP+ oxidoreductase (aminating) (rxn00837_c), EC 1.6.6.8, 1.7.1.7
   NADPH + 2 H+ + GMP -> NADP + NH3 + IMP  (cytosol)
   Genes: 152332_._3_._peg_._904

18. IMP:L-aspartate ligase (GDP-forming) (rxn00838_c), EC 6.3.4.4
   GTP + L-Aspartate + IMP -> Phosphate + GDP + 2 H+ + Adenylosuccinate  (cytosol)
   Genes: 152332_._3_._peg_._905

19. N6-(1,2-dicarboxyethyl)AMP AMP-lyase (fumarate-forming) (rxn00800_c), EC 4.3.2.2
   Adenylosuccinate <-> AMP + Fumarate  (cytosol)
   Genes: 152332_._3_._peg_._906 or 152332_._3_._peg_._906

20. 1-(5'-Phosphoribosyl)-5-amino-4-(N-succinocarboxamide)-imidazole AMP-lyase (rxn03136_c), EC 4.3.2.2
   SAICAR <-> H+ + Fumarate + AICAR  (cytosol)
   Genes: 152332_._3_._peg_._906 or 152332_._3_._peg_._906

21. Inosine 5'-monophosphate phosphohydrolase (rxn00831_c), EC 3.1.3.5, 3.1.3.99
   H2O + IMP -> Phosphate + Inosine  (cytosol)
   Genes: 152332_._3_._peg_._141

22. IMP:NAD+ oxidoreductase (rxn00834_c), EC 1.1.1.205
   H2O + NAD + IMP <-> NADH + H+ + XMP  (cytosol)
   Genes: 152332_._3_._peg_._1000

23. Xanthosine 5'-phosphate phosphohydrolase (rxn01961_c), EC 3.1.3.5
   H2O + XMP -> Phosphate + Xanthosine  (cytosol)
   Genes: 152332_._3_._peg_._141

24. Xanthosine-5'-phosphate:L-glutamine amido-ligase (AMP-forming) (rxn00917_c), EC 6.3.5.2
   H2O + ATP + L-Glutamine + XMP -> PPi + AMP + L-Glutamate + 3 H+ + GMP  (cytosol)

25. Guanosine 5'-monophosphate phosphohydrolase (rxn00913_c), EC 3.1.3.5
   H2O + GMP -> Phosphate + Guanosine  (cytosol)
   Genes: 152332_._3_._peg_._141

26. ATP:GMP phosphotransferase (rxn00239_c), EC 2.7.4.8
   ATP + H+ + GMP <-> ADP + GDP  (cytosol)
   Genes: 152332_._3_._peg_._1685 or 152332_._3_._peg_._1685

27. IMP:diphosphate phospho-D-ribosyltransferase (rxn00836_c), EC 2.4.2.8
   PRPP + HYXN -> PPi + H+ + IMP  (cytosol)
   Genes: 152332_._3_._peg_._1612

28. XMP:pyrophosphate phosphoribosyltransferase (rxn01544_c), EC 2.4.2.22, 2.4.2.8
   PRPP + XAN -> PPi + H+ + XMP  (cytosol)
   Genes: 152332_._3_._peg_._1612 or 152332_._3_._peg_._365

29. AMP:diphosphate phospho-D-ribosyltransferase (rxn00139_c), EC 2.4.2.7, 2.4.2.8
   PRPP + Adenine -> PPi + AMP + H+  (cytosol)
   Genes: 152332_._3_._peg_._1526 or 152332_._3_._peg_._2266

30. ATP:adenosine 5'-phosphotransferase (rxn00134_c), EC 2.7.1.20, 2.7.1.74
   ATP + Adenosine <-> ADP + AMP + H+  (cytosol)
   Genes: 152332_._3_._peg_._1436

31. 1-(5-Phosphoribosyl)-5-amino-4-carboxyimidazole:L-aspartate ligase (ADP-forming) (rxn03147_c), EC 6.3.2.6
   ATP + L-Aspartate + 5'-Phosphoribosyl-4-carboxy-5-aminoimidazole -> ADP + Phosphate + H+ + SAICAR  (cytosol)
   Genes: 152332_._3_._peg_._103 or 152332_._3_._peg_._108

32. ADPribose ribophosphohydrolase (rxn00775_c), EC 3.6.1.-, 3.6.1.13, 3.6.1.21
   H2O + ADPribose -> AMP + 2 H+ + ribose-5-phosphate  (cytosol)
   Genes: 152332_._3_._peg_._788

33. urate-3-ribonucleoside:phosphate D-ribosyltransferase (rxn06205_c), EC 2.4.2.16
   Phosphate + Urate-3-ribonucleoside <-> Urate + Ribose 1-phosphate  (cytosol)
   Genes: 152332_._3_._peg_._2063 or 152332_._3_._peg_._2064

34. 2'-Deoxyadenosine 5'-diphosphate:oxidized-thioredoxin 2'-oxidoreductase (rxn05231_c), EC 1.17.4.1
   ADP + trdrd -> H2O + dADP + trdox  (cytosol)
   Genes: 152332_._3_._peg_._1313 and 152332_._3_._peg_._29 and 152332_._3_._peg_._30

35. ATP:dAMP phosphotransferase (rxn01127_c), EC 2.7.4.11, 2.7.4.3
   ATP + H+ + dAMP <-> ADP + dADP  (cytosol)
   Genes: 152332_._3_._peg_._350

36. ATP:GTP 3'-diphosphotransferase (rxn00303_c), EC 2.7.6.5
   ATP + GTP <-> AMP + 2 H+ + Guanosine 5'-triphosphate,3'-diphosphate  (cytosol)
   Genes: 152332_._3_._peg_._1848 or (152332_._3_._peg_._1479 or 152332_._3_._peg_._812)

37. 2',3'-Cyclic AMP 3'-nucleotidohydrolase (rxn02521_c), EC 3.1.4.16
   H2O + 2',3'-Cyclic AMP -> H+ + 3'-AMP  (cytosol)
   Genes: 152332_._3_._peg_._875

38. 2',3'-Cyclic GMP 3'-nucleotidohydrolase (rxn03483_c), EC 3.1.4.16
   H2O + 2',3'-Cyclic GMP -> H+ + Gp  (cytosol)
   Genes: 152332_._3_._peg_._875

39. 2'-Deoxyguanosine 5'-diphosphate:oxidized-thioredoxin 2'-oxidoreductase (rxn05233_c), EC 1.17.4.1
   GDP + trdrd -> H2O + dGDP + trdox  (cytosol)
   Genes: 152332_._3_._peg_._1313 and 152332_._3_._peg_._29 and 152332_._3_._peg_._30

40. ATP:(d)GMP phosphotransferase (rxn01509_c), EC 2.7.4.12, 2.7.4.8
   ATP + H+ + dGMP <-> ADP + dGDP  (cytosol)
   Genes: 152332_._3_._peg_._1685 or 152332_._3_._peg_._1685

41. ATP:carbamate phosphotransferase (rxn00114_c), EC 2.7.2.2
   ATP + CO2 + NH3 <-> ADP + 2 H+ + Carbamoylphosphate  (cytosol)
   Genes: 152332_._3_._peg_._2169 or 152332_._3_._peg_._861

42. 5-Hydroxyisourate amidohydrolase (rxn04453_c), EC 3.5.2.17
   H2O + 5-Hydroxyisourate -> H+ + 5-Hydroxy-2-oxo-4-ureido-2,5-dihydro-1H-imidazole-5-carboxylate  (cytosol)
   Genes: 152332_._3_._peg_._2120

43. rxn04457 (rxn04457_c)
   5-Hydroxy-2-oxo-4-ureido-2,5-dihydro-1H-imidazole-5-carboxylate -> CO2 + (R)-Allantoin  (cytosol)

44. allantoate amidinohydrolase (decarboxylating) (rxn01747_c), EC 3.5.3.9
   H2O + 2 H+ + Allantoate -> CO2 + NH3 + Ureidoglycine  (cytosol)
   Genes: 152332_._3_._peg_._1296

45. Ureidoglycine aminohydrolase (rxn03842_c), EC 3.5.3.-, 3.5.3.26
   H2O + Ureidoglycine <-> NH3 + Ureidoglycolate  (cytosol)
   Genes: 152332_._3_._peg_._1296 or (152332_._3_._peg_._2168 or 152332_._3_._peg_._2170)

46. rxn03323 (rxn03323_c), EC 3.5.3.-
   H2O + 2 H+ + 5-Ureido-4-imidazole carboxylate <-> CO2 + NH3 + 5-Amino-4-imidazole carboxylate  (cytosol)
   Genes: 152332_._3_._peg_._2168 or 152332_._3_._peg_._2170

47. 2'-Deoxyguanosine 5'-monophosphate phosphohydrolase (rxn01445_c), EC 3.1.3.5
   H2O + dGMP -> Phosphate + Deoxyguanosine  (cytosol)
   Genes: 152332_._3_._peg_._141

48. ATP:deoxyguanosine 5'-phosphotransferase (rxn01444_c), EC 2.7.1.113
   ATP + Deoxyguanosine <-> ADP + H+ + dGMP  (cytosol)
   Genes: ((152332_._3_._peg_._1936 or 152332_._3_._peg_._66) and (152332_._3_._peg_._1936 or 152332_._3_._peg_._66)) or (152332_._3_._peg_._1936 or 152332_._3_._peg_._66)

49. ATP:deoxyadenosine 5'-phosphotransferase (rxn01508_c), EC 2.7.1.76
   ATP + Deoxyadenosine <-> ADP + H+ + dAMP  (cytosol)
   Genes: (152332_._3_._peg_._1936 or 152332_._3_._peg_._66) and (152332_._3_._peg_._1936 or 152332_._3_._peg_._66)

50. 2'-Deoxyadenosine 5'-monophosphate phosphohydrolase (rxn01507_c), EC 3.1.3.5
   H2O + dAMP -> Phosphate + Deoxyadenosine  (cytosol)
   Genes: 152332_._3_._peg_._141